L-cysteine biosynthesis in Psychrobacillus vulpis

Class: Amino-acid biosynthesis. Proteins placed by automatic annotation (unreviewed entries).

Sub-pathway: L-cysteine from L-serine
Step 1 of 2: serine O-acetyltransferase (EC 2.3.1.30). Genes: cysE (FG384_15235, A0A544TNE3)
  L-serine + acetyl-CoA = O-acetyl-L-serine + CoA [RHEA:24560]
Step 2 of 2: cysteine synthase (EC 2.5.1.47). Genes: cysK (FG384_16420, A0A544TL61)
  O-acetyl-L-serine + hydrogen sulfide = L-cysteine + acetate [RHEA:14829]
